Translation factors in Olsenella uli DSM 7084

Genome GCF_000143845.1 (Actinomycetota); 10 of 21 orthologous groups present.

- TufA, Translation elongation factor EF-Tu, a GTPase (COG0050): OLSU_RS08135 (WP_013252478.1, 401 aa)
- Pth, Peptidyl-tRNA hydrolase (COG0193; EC 3.1.1.29): OLSU_RS07845 (WP_013252421.1, 197 aa)
  an N-acyl-L-alpha-aminoacyl-tRNA + H2O = an N-acyl-L-amino acid + a tRNA + H(+)
- PrfA, Protein chain release factor RF1 (COG0216): OLSU_RS00620 (WP_013251004.1, 355 aa)
- Efp, Translation elongation factor P (EF-P)/translation initiation factor 5A (eIF-5A) (COG0231): OLSU_RS05600 (WP_013251977.1, 187 aa)
- Tsf, Translation elongation factor EF-Ts (COG0264): OLSU_RS04470 (WP_013251759.1, 291 aa)
- InfC, Translation initiation factor IF-3 (COG0290): OLSU_RS03665 (WP_013251605.1, 189 aa)
- InfA, Translation initiation factor IF-1 (COG0361): OLSU_RS07925 (WP_009278458.1, 72 aa)
- FusA, Translation elongation factor EF-G, a GTPase (COG0480): OLSU_RS00250 (WP_013250931.1, 691 aa), OLSU_RS08065 (WP_013252464.1, 698 aa)
- InfB, Translation initiation factor IF-2, a GTPase (COG0532): OLSU_RS05030 (WP_013251866.1, 874 aa)
- PrfB, Protein chain release factor PrfB (COG1186): OLSU_RS00765 (WP_013251030.1, 370 aa)
Not found in this genome: SUI1 (COG0023), SUI2 (COG1093), GCD2 (COG1184), eRF1 (COG1503), GCD7 (COG1601), TIF6 (COG1976), EFB1 (COG2092), SelB (COG3276), PrfC (COG4108), TEF1 (COG5256), GCD11 (COG5257)
